# DNA damage response > DNA repair polymerase activities > DNA polymerase zeta heterodimer > processivity subunit REV7

Organism: Tripterygium wilfordii
Source: MapMan bin assignment (PLAZA 5.0)

Genes assigned to this bin (1):
- TWI39G0297

Identifier: 14.2.6.2
Parent bin: DNA damage response > DNA repair polymerase activities > DNA polymerase zeta heterodimer
